Exchange and demand reactions in Streptosporangium amethystogenes NRRL B 2639
Subsystem of EMBL GEMs Streptosporangium amethystogenes NRRL B 2639, a genome-scale metabolic model of Streptosporangium amethystogenes NRRL B 2639. It holds 192 reactions.

Boundary reactions, extracellular space, both ways: (S)-Propane-1,2-diol; D-Glucose; H2O; 2-Dehydro-D-gluconate; H+; 2 Hydroxymethyl phenol; 2-Phosphoglycolate; 3 Hydroxyphenylacetic acid; 4-Hydroxybenzaldehyde; 4-Hydroxybenzoate; 4-Hydroxy-L-threonine; Chloride; Dextrin; Starch; L-Arabinose; 4-Aminobutanoate; Acetaldehyde; N-Acetyl-D-glucosamine; Choline; N-Acetylmuramate; N-Acetylneuraminate; Phosphate; Acetyl-cystine-bimane; Adenosine; Ammonium; Adenine; Acetamide; Agmatine; L-Malate; D-Alanyl-D-alanine; D-Alanine; L-Glutamine; L-Arginine; AMP; Cys-Gly; Maltose; Amylose (n=300 repeat units, alpha-1,4-glc); N-Acetyl-D-glucosamine(anhydrous)N-Acetylmuramic acid; D Arabinose; Fe3+; Arbutin; L-Lysine; Ornithine; Arsenite; Arsenate; Potassium; L-Proline; Cellobiose; Bimane; Butanesulfonate; Butanesulfonate; Benzoate; Calcium; Cellulose (n=6 repeating units); Cellulose (n=4 repeating units); Choline sulfate; Citrate; Magnesium; Mn2+; Co2+; Zinc; Succinate; CMP; CO2; L-Carnitine; Cytosine; Cu2+; O2; L-Glutamate; Diacetyl; Deoxyadenosine; DAMP; Decanoate (n-C10:0); DCMP; Deoxycytidine; 2-Dehydro-3-deoxy-D-gluconate; DGMP; Deoxyguanosine; Dihydroxyacetone; Dimethyl sulfide; Dimethyl sulfoxide; Deoxyribose; DTMP; 1-deoxy-D-xylulose; Celluose (n=500 repeating units, beta-1,4 glc); Ethanesulfonate; Ethanesulfonate; Fe2+; Enterochelin; Formamide; Fumarate; Sn-Glycero-3-phosphoethanolamine; D-Galactose; D-Galactarate; Reduced glutathione; D-Glucarate; D-Glucuronate; Beta-1,3/1,4-glucan (Barley, n=1500, Glc beta1->3,4 Glc); Beta-1,3/1,4-glucan (Barley, n=6, Glc beta1->3,4 Glc); Beta-1,3/1,4-glucan (Barley, n=4, Glc beta1->3,4 Glc); Glycerol 3-phosphate; D-Glyceraldehyde; Glycine betaine; Glycogen (n=1500 repeat units) (glc alpha 1,4/6 glc); Glycerol; GMP; Guanosine; Guanine; Hydrogen sulfide; Hexanesulfonate; 4-Hydroxyphenylacetate; 3-(3-hydroxy-phenyl)propionate; Hydroquinone; Hypoxanthine; Taurine; L-Isoleucine; IMP; Myo-Inositol; Isethionic acid; Isethionate; Alpha L Arabinan; Lactose; L-Lactate; Laminaribiose; Laminarin (n=30 repeat units, beta -1,3 glc); D-Malate; Maltoheptaose; Mannobiose (beta-1,4); Mannotriose (beta-1,4); Mannotetraose; Two linked disacharide pentapeptide murein units (uncrosslinked, middle of chain); Two disacharide linked murein units, pentapeptide crosslinked tetrapeptide (A2pm->D-ala) (middle of chain); Two disacharide linked murein units, pentapeptide corsslinked tripeptide (A2pm->A2pm) (middle of chain); Three linked disacharide pentapeptide murein units (uncrosslinked, middle of chain); Three disacharide linked murein units (pentapeptide crosslinked tetrapeptide (A2pm->D-ala) tetrapeptide corsslinked tetrapeptide (A2pm->D-ala)) (middle of chain); Two disacharide linked murein units, tetrapeptide corsslinked tetrapeptide (A2pm->D-ala) (middle of chain); Three disacharide linked murein units (tetrapeptide crosslinked tetrapeptide (A2pm->D-ala) & tetrapeptide corsslinked tetrapeptide (A2pm->D-ala)) (middle of chain); Two linked disacharide pentapeptide and tetrapeptide murein units (uncrosslinked, middle of chain); Two linked disacharide tetrapeptide murein units (uncrosslinked, middle of chain); Two linked disacharide tetrapeptide and tripeptide murein units (uncrosslinked, middle of chain); Two linked disacharide pentapeptide and tripeptide murein units (uncrosslinked, middle of chain); L-Methionine; Undecaprenyl-diphospho-N-acetylmuramoyl-(N-acetylglucosamine)-L-ala-D-glu-meso-2,6-diaminopimeloyl-D-ala-D-ala; Undecaprenyl diphosphate; Methanesulfonate; Nitrite; UMP; Nitrate; Nitric oxide; Oxaloacetate.
Boundary reactions, extracellular space, both ways: Undecaprenyl diphosphate galactose-rhamnose-mannose-abequose-acetyl; Octanoate (n-C8:0); Phenylacetic acid; Phthiocerol dimycocerosate A (Mtb); (R)-Pantothenate; L-Prolinylglycine; Putrescine; P-methyltoluene; Sulfate; Urate; L-Valine; Raffinose; Ribitol; Spermidine; Urea; D-Ribose; L-Rhamnose; Salmochelin-S4; Salicin; D-Sorbitol; Sulfur; Sulfoacetate; Sulfoacetate; D-tartrate; L-tartrate; Trehalose; Thiosulfate; Uracil; Vanillin; Xanthine; Xanthosine 5'-phosphate; Xylan (12 backbone units, 3 glcur side chain); Xylan (4 backbone units, 1 glcur side chain); Xylan (8 backbone units, 2 glcur side chain); Xylotriose; D-Xylose; Xylobiose.
Boundary reactions, cytosol, leaves the system: 4-Hydroxy-benzyl alcohol; 5'-deoxyribose; Heme O; Lipoate (protein bound); Siroheme.